Biosynthesis of various plant secondary metabolites - Trabulsiella odontotermitis
KEGG pathway toe00999
Organism: Trabulsiella odontotermitis (Prokaryotes > Bacteria > Enterobacteria > Trabulsiella)
The steps and any description are KEGG's general ones. This genome's genes are matched to them by orthology.
Class: Metabolism > Biosynthesis of other secondary metabolites

## Reactions
- L-Methionine => S-Adenosyl-L-methionine. Orthophosphate + Diphosphate + S-Adenosyl-L-methionine <=> ATP + L-Methionine + H2O (R00177, EC 2.5.1.6). Catalysed by S-adenosylmethionine synthetase: metK (QMG90_04520).
- cis-beta-D-Glucosyl-2-hydroxycinnamate => cis-2-Hydroxycinnamate. cis-beta-D-Glucosyl-2-hydroxycinnamate + H2O <=> cis-2-Hydroxycinnamate + D-Glucose (R04998, EC 3.2.1.21). Catalysed by beta-glucosidase: bglX (QMG90_08440).
- 3-Dehydroshikimate => 3,5-Dehydroshikimate. 3-Dehydroshikimate + NADP+ <=> 3,5-Dehydroshikimate + NADPH + H+ (R12885, EC 1.1.1.25). Catalysed by shikimate dehydrogenase: aroE (QMG90_01825).
